Organism: Morganella psychrotolerans. Proteins placed by automatic annotation (unreviewed entries).

Sub-pathway: D-glyceraldehyde 3-phosphate and acetaldehyde from 2-deoxy-alpha-D-ribose 1-phosphate
Step 2 of 2: deoxyribose-phosphate aldolase (EC 4.1.2.4). Genes: deoC (AYY18_13670, A0A1B8HTN7)
  2-deoxy-D-ribose 5-phosphate = D-glyceraldehyde 3-phosphate + acetaldehyde [RHEA:12821]

Pathway: 2-deoxy-D-ribose 1-phosphate degradation (carbohydrate degradation) in Morganella psychrotolerans.
